Carbohydrate-active enzymes of one genome, by CAZy family (locus or protein name [GenBank protein]).
Glycoside Hydrolases (GH) in 150 proteins; GlycosylTransferases (GT) in 65 proteins; Polysaccharide Lyases (PL) in 9 proteins; Carbohydrate Esterases (CE) in 9 proteins; Auxiliary Activitys (AA) in 1 proteins; Carbohydrate-Binding Modules (CBM) in 106 proteins

GH1
  MEBOL_002678 [ATB29229.1]
  MEBOL_005404 [ATB31932.1]
  MEBOL_001941 [ATB28493.1]
GH2
  MEBOL_003163 [ATB29708.1]
GH2+CBM42+CBM42
  MEBOL_007895 [ATB34393.1]
  MEBOL_006961 [ATB33463.1]
GH3
  MEBOL_000739 [ATB27301.1]
  MEBOL_002372 [ATB28923.1]
  MEBOL_007706 [ATB34205.1]
  MEBOL_001900 [ATB28453.1]
  MEBOL_004499 [ATB31037.1]
  MEBOL_006069 [ATB32581.1]
  MEBOL_007154 [ATB33656.1]
  MEBOL_003679 [ATB30219.1]
GH5
  MEBOL_000518 [ATB27083.1]
  MEBOL_004303 [ATB30841.1]
  MEBOL_000684 [ATB27246.1]
  MEBOL_002342 [ATB28893.1]
  MEBOL_007857 [ATB34355.1]
  MEBOL_004061 [ATB30600.1]
  MEBOL_002127 [ATB28678.1]
  MEBOL_003338 [ATB29883.1]
GH13
  MEBOL_006758 [ATB33267.1]
  MEBOL_004825 [ATB31363.1]
  MEBOL_003357 [ATB29902.1]
  MEBOL_002991 [ATB29536.1]
  MEBOL_005084 [ATB31621.1]
  MEBOL_007019 [ATB33521.1]
  MEBOL_007020 [ATB33522.1]
  MEBOL_002427 [ATB28978.1]
  MEBOL_002436 [ATB28987.1]
GH13+CBM20
  MEBOL_007055 [ATB33557.1]
GH15
  MEBOL_003261 [ATB29806.1]
  MEBOL_000610 [ATB27172.1]
  MEBOL_002955 [ATB29505.1]
  MEBOL_003447 [ATB29992.1]
GH16
  MEBOL_005732 [ATB32255.1]
  MEBOL_001905 [ATB28458.1]
GH16+CBM11
  MEBOL_002398 [ATB28949.1]
GH16+CBM4
  MEBOL_006774 [ATB33283.1]
  MEBOL_003465 [ATB30010.1]
GH16+CBM61
  MEBOL_004737 [ATB31275.1]
GH16+CBM96
  MEBOL_005174 [ATB31711.1]
GH18
  MEBOL_004380 [ATB30918.1]
GH18+CBM5
  MEBOL_005175 [ATB31712.1]
GH18+CBM61
  MEBOL_007656 [ATB34155.1]
GH20
  MEBOL_004232 [ATB30770.1]
GH23
  MEBOL_002956 [ATB29506.1]
  MEBOL_006489 [ATB33000.1]
  MEBOL_002026 [ATB28577.1]
  MEBOL_005139 [ATB31676.1]
  MEBOL_000086 [ATB26658.1]
  MEBOL_007993 [ATB34488.1]
  MEBOL_006614 [ATB33125.1]
  MEBOL_004619 [ATB31157.1]
  MEBOL_006457 [ATB32968.1]
GH23+CBM50+CBM50+CBM50
  MEBOL_001345 [ATB27900.1]
GH25
  MEBOL_007117 [ATB33619.1]
GH26
  MEBOL_000513 [ATB27078.1]
  MEBOL_002129 [ATB28680.1]
  MEBOL_000897 [ATB27455.1]
GH30+CBM13
  MEBOL_001472 [ATB28027.1]
GH30+CBM6+CBM61
  MEBOL_000771 [ATB27333.1]
GH31
  MEBOL_000617 [ATB27179.1]
  MEBOL_005056 [ATB31593.1]
GH31+CBM35+CBM35
  MEBOL_001088 [ATB27644.1]
GH37
  MEBOL_002538 [ATB29089.1]
  MEBOL_007053 [ATB33555.1]
GH43
  MEBOL_000643 [ATB27205.1]
  MEBOL_007175 [ATB33677.1]
  MEBOL_002710 [ATB29261.1]
  MEBOL_004005 [ATB30544.1]
  MEBOL_005665 [ATB32189.1]
  MEBOL_005254 [ATB31785.1]
GH43+CBM13+CBM13
  MEBOL_006766 [ATB33275.1]
GH43+CBM6
  MEBOL_001089 [ATB27645.1]
GH43+CBMnc
  MEBOL_005664 [ATB32188.1]
  MEBOL_000453 [ATB27018.1]
GH44
  MEBOL_004738 [ATB31276.1]
  MEBOL_003491 [ATB30036.1]
  MEBOL_000493 [ATB27058.1]
GH46
  MEBOL_002371 [ATB28922.1]
GH55
  MEBOL_005417 [ATB31945.1]
GH55+CBM32
  MEBOL_001684 [ATB28238.1]
GH55+CBM56
  MEBOL_007243 [ATB33745.1]
GH57
  MEBOL_000181 [ATB26747.1]
GH65
  MEBOL_003238 [ATB29783.1]
GH76
  MEBOL_006389 [ATB32900.1]
  MEBOL_000663 [ATB27225.1]
GH77
  MEBOL_004015 [ATB30554.1]
  MEBOL_002167 [ATB28718.1]
GH87
  MEBOL_001882 [ATB28435.1]
  MEBOL_006130 [ATB32642.1]
GH88
  MEBOL_002094 [ATB28645.1]
  MEBOL_007450 [ATB33949.1]
GH92
  MEBOL_004059 (fragment) [ATB30598.1]
  MEBOL_001555 [ATB28110.1]
  MEBOL_007151 [ATB33653.1]
GH92+CBMnc
  MEBOL_007935 [ATB34432.1]
GH99+CBM61
  MEBOL_003633 [ATB30178.1]
GH114
  MEBOL_000020 [ATB26592.1]
GH119+CBM25+CBM20
  MEBOL_000490 [ATB27055.1]
GH123
  MEBOL_000595 [ATB27157.1]
  MEBOL_005410 [ATB31938.1]
GH128
  MEBOL_007131 [ATB33633.1]
GH128+CBM32
  MEBOL_006445 [ATB32956.1]
GH142+CBMnc
  MEBOL_001821 [ATB28375.1]
GH171
  MEBOL_006244 [ATB32755.1]
  MEBOL_006949 [ATB33451.1]
GH176
  MEBOL_000769 [ATB27331.1]
GH183+CBMnc+CBMnc
  MEBOL_007421 [ATB33920.1]
GH186
  MEBOL_006757 [ATB33266.1]
GHnc
  MEBOL_004620 [ATB31158.1]
  MEBOL_001080 [ATB27636.1]
  MEBOL_001899 [ATB28452.1]
  MEBOL_007730 [ATB34229.1]
GT1
  MEBOL_004940 [ATB31477.1]
  MEBOL_006542 [ATB33053.1]
  MEBOL_001723 [ATB28277.1]
  MEBOL_004496 [ATB31034.1]
  MEBOL_006322 [ATB32833.1]
  MEBOL_003599 [ATB30144.1]
GT2
  MEBOL_006728 [ATB33239.1]
  MEBOL_005212 [ATB31743.1]
  MEBOL_007629 [ATB34128.1]
  MEBOL_001897 [ATB28450.1]
  MEBOL_003879 [ATB30418.1]
  MEBOL_005468 [ATB31994.1]
  MEBOL_005606 [ATB32130.1]
  MEBOL_006012 [ATB32532.1]
  MEBOL_002530 [ATB29081.1]
  MEBOL_001386 [ATB27941.1]
  MEBOL_004096 (fragment) [ATB30635.1]
  MEBOL_003492 [ATB30037.1]
  MEBOL_001719 [ATB28273.1]
  MEBOL_006747 [ATB33256.1]
  MEBOL_003495 [ATB30040.1]
  MEBOL_007985 [ATB34482.1]
  MEBOL_007986 [ATB34483.1]
  MEBOL_007704 [ATB34203.1]
  MEBOL_004459 (fragment) [ATB30997.1]
  MEBOL_006755 [ATB33264.1]
GT2+GT2+GT4
  MEBOL_007984 [ATB34481.1]
GT4
  MEBOL_005446 [ATB31974.1]
  MEBOL_002346 [ATB28897.1]
  MEBOL_007980 [ATB34477.1]
  MEBOL_000148 [ATB26714.1]
  MEBOL_006022 [ATB32542.1]
  MEBOL_000288 [ATB26854.1]
  MEBOL_000770 [ATB27332.1]
  MEBOL_002040 [ATB28591.1]
  MEBOL_000287 [ATB26853.1]
  MEBOL_001958 [ATB28510.1]
  MEBOL_007761 [ATB34260.1]
  MEBOL_000183 (fragment) [ATB26749.1]
  MEBOL_002336 [ATB28887.1]
  MEBOL_003516 [ATB30061.1]
  MEBOL_005501 [ATB32027.1]
  MEBOL_007762 [ATB34261.1]
GT4+GT4
  MEBOL_005500 [ATB32026.1]
GT5
  MEBOL_004783 [ATB31321.1]
GT9
  MEBOL_006026 [ATB32546.1]
GT19
  MEBOL_006017 [ATB32537.1]
GT20
  MEBOL_004687 [ATB31225.1]
GT21
  MEBOL_005947 [ATB32467.1]
GT22
  MEBOL_002288 [ATB28839.1]
GT26
  MEBOL_000057 (fragment) [ATB26629.1]
  MEBOL_003487 [ATB30032.1]
GT28
  MEBOL_001265 [ATB27820.1]
GT30
  MEBOL_006021 [ATB32541.1]
GT35
  MEBOL_001495 [ATB28050.1]
GT51
  MEBOL_006283 [ATB32794.1]
  MEBOL_005272 [ATB31803.1]
  MEBOL_005548 [ATB32072.1]
  MEBOL_000992 [ATB27549.1]
  MEBOL_001604 [ATB28158.1]
GT119
  MEBOL_000585 [ATB27147.1]
  MEBOL_001266 [ATB27821.1]
GT121
  MEBOL_000149 [ATB26715.1]
GTnc
  MEBOL_005465 [ATB31991.1]
PL12
  MEBOL_000532 [ATB27097.1]
PL14
  MEBOL_000968 [ATB27525.1]
PL20
  MEBOL_007119 [ATB33621.1]
PL31
  MEBOL_004671 [ATB31209.1]
PLnc
  MEBOL_007062 [ATB33564.1]
  MEBOL_001037 [ATB27593.1]
CE1
  MEBOL_002012 [ATB28563.1]
CE2
  MEBOL_005045 [ATB31582.1]
  MEBOL_006618 [ATB33129.1]
  MEBOL_003484 [ATB30029.1]
CE4
  MEBOL_000996 [ATB27552.1]
CE9
  MEBOL_004226 [ATB30764.1]
CE11
  MEBOL_005839 [ATB32362.1]
CEnc
  MEBOL_001800 [ATB28354.1]
CEnc+CBM66+CBM42
  MEBOL_001747 [ATB28301.1]
AA10
  MEBOL_004407 [ATB30945.1]
CBM2
  MEBOL_007551 [ATB34050.1]
CBM2+GH18
  MEBOL_004235 [ATB30773.1]
CBM3+GHnc
  MEBOL_007542 [ATB34041.1]
  MEBOL_007681 [ATB34180.1]
CBM4+GH6
  MEBOL_001951 [ATB28503.1]
  MEBOL_001952 [ATB28504.1]
CBM5
  MEBOL_004237 [ATB30775.1]
CBM6
  MEBOL_007152 [ATB33654.1]
  MEBOL_006303 [ATB32814.1]
CBM6+GHnc
  MEBOL_001473 [ATB28028.1]
CBM12+GH18
  MEBOL_006135 [ATB32647.1]
  MEBOL_004236 [ATB30774.1]
  MEBOL_004233 [ATB30771.1]
CBM12+GH19
  MEBOL_001065 [ATB27621.1]
CBM13
  MEBOL_001966 [ATB28518.1]
  MEBOL_005344 [ATB31873.1]
  MEBOL_001061 [ATB27617.1]
  MEBOL_001965 [ATB28517.1]
  MEBOL_001073 [ATB27629.1]
  MEBOL_000671 [ATB27233.1]
  MEBOL_006743 [ATB33252.1]
  MEBOL_002472 [ATB29023.1]
  MEBOL_005456 [ATB31984.1]
  MEBOL_006374 [ATB32885.1]
CBM13+CBM13
  MEBOL_002691 [ATB29242.1]
CBM13+GH18
  MEBOL_007284 [ATB33786.1]
CBM13+GH19
  MEBOL_006917 [ATB33422.1]
  MEBOL_006392 [ATB32903.1]
CBM13+GH31+CBM35
  MEBOL_001556 [ATB28111.1]
CBM13+GHnc
  MEBOL_001094 [ATB27650.1]
CBM16+PL7
  MEBOL_001822 [ATB28376.1]
CBM25+CBM25+GH13
  MEBOL_007228 [ATB33730.1]
CBM32
  MEBOL_006966 [ATB33468.1]
  MEBOL_005335 [ATB31866.1]
  MEBOL_000922 [ATB27480.1]
  MEBOL_004391 [ATB30929.1]
CBM32+CBM32+CBM32+CBM32+CBM32+GHnc
  MEBOL_000641 [ATB27203.1]
CBM32+CBM32+GH3+CBM32
  MEBOL_003466 [ATB30011.1]
CBM32+CBM32+GH81
  MEBOL_005426 [ATB31954.1]
CBM32+CBM32+GH87
  MEBOL_001068 [ATB27624.1]
CBM32+CBM35+GH87
  MEBOL_007854 [ATB34352.1]
CBM32+CBM6+GH195
  MEBOL_005575 [ATB32099.1]
CBM32+GH92+CBMnc
  MEBOL_008046 [ATB34541.1]
CBM32+PL6
  MEBOL_000524 [ATB27089.1]
CBM32+PL7
  MEBOL_005098 [ATB31635.1]
CBM35+CBM35+CBM35+GH31
  MEBOL_007092 [ATB33594.1]
CBM35+CBM35+CBM35+GH87
  MEBOL_006371 [ATB32882.1]
CBM42
  MEBOL_002832 [ATB29383.1]
CBM42+GH76
  MEBOL_001550 [ATB28105.1]
CBM48+GH13
  MEBOL_004818 [ATB31356.1]
  MEBOL_005085 [ATB31622.1]
  MEBOL_003561 [ATB30106.1]
  MEBOL_002426 [ATB28977.1]
  MEBOL_004029 [ATB30568.1]
  MEBOL_007017 [ATB33519.1]
CBM50
  MEBOL_007900 [ATB34398.1]
  MEBOL_004022 [ATB30561.1]
  MEBOL_007124 [ATB33626.1]
  MEBOL_000953 [ATB27510.1]
  MEBOL_001644 [ATB28198.1]
  MEBOL_007334 [ATB33836.1]
  MEBOL_000176 [ATB26742.1]
  MEBOL_002362 [ATB28913.1]
  MEBOL_003189 [ATB29734.1]
CBM50+CBM50
  MEBOL_001553 [ATB28108.1]
CBM50+CBM50+CBM50+GH19
  MEBOL_003079 [ATB29624.1]
CBM56
  MEBOL_005643 [ATB32167.1]
  MEBOL_004875 [ATB31412.1]
CBM61
  MEBOL_001902 (fragment) [ATB28455.1]
CBM63
  MEBOL_005317 [ATB31848.1]
CBM84
  MEBOL_001904 [ATB28457.1]
CBM92+GH16
  MEBOL_005622 [ATB32146.1]

The entry described above is Melittangium boletus DSM 14713.